LPS lipid A biosynthesis in Luteimonas marina

Class: Bacterial outer membrane biogenesis. Proteins placed by automatic annotation (unreviewed entries).

Member: glucosamine-1-phosphate N-acetyltransferase (EC 2.3.1.157); UDP-N-acetylglucosamine diphosphorylase (EC 2.7.7.23). Genes: glmU (FQY83_06000, A0A5C5U9L6)
  alpha-D-glucosamine 1-phosphate + acetyl-CoA = N-acetyl-alpha-D-glucosamine 1-phosphate + CoA + H(+) [RHEA:13725]
  N-acetyl-alpha-D-glucosamine 1-phosphate + UTP + H(+) = UDP-N-acetyl-alpha-D-glucosamine + diphosphate [RHEA:13509]
Member: UDP-3-O-(3-hydroxymyristoyl)glucosamine N-acyltransferase (EC 2.3.1.191). Genes: lpxD (FQY83_10780, A0A5C5U2N7)
  a UDP-3-O-[(3R)-3-hydroxyacyl]-alpha-D-glucosamine + a (3R)-hydroxyacyl-[ACP] = a UDP-2-N,3-O-bis[(3R)-3-hydroxyacyl]-alpha-D-glucosamine + holo-[ACP] + H(+) [RHEA:53836]
Member: lipid-A-disaccharide synthase (EC 2.4.1.182). Genes: lpxB (FQY83_10795, A0A5C5U371)
  a lipid X + a UDP-2-N,3-O-bis[(3R)-3-hydroxyacyl]-alpha-D-glucosamine = a lipid A disaccharide + UDP + H(+) [RHEA:67828]
